Lipid IV(A) biosynthesis in Helicobacter valdiviensis

Class: Glycolipid biosynthesis. Proteins placed by automatic annotation (unreviewed entries).

Sub-pathway: lipid IV(A) from (3R)-3-hydroxytetradecanoyl-[acyl-carrier-protein] and UDP-N-acetyl-alpha-D-glucosamine
Step 1 of 6: acyl-[acyl-carrier-protein]--UDP-N-acetylglucosamine O-acyltransferase (EC 2.3.1.129). Genes: lpxA (B6S12_03765, A0A2W6MV94)
  a (3R)-hydroxyacyl-[ACP] + UDP-N-acetyl-alpha-D-glucosamine = a UDP-3-O-[(3R)-3-hydroxyacyl]-N-acetyl-alpha-D-glucosamine + holo-[ACP] [RHEA:67812]
Step 2 of 6: UDP-3-O-acyl-N-acetylglucosamine deacetylase (EC 3.5.1.108). Genes: lpxC (B6S12_07115, A0A2W6MXE4)
  a UDP-3-O-[(3R)-3-hydroxyacyl]-N-acetyl-alpha-D-glucosamine + H2O = a UDP-3-O-[(3R)-3-hydroxyacyl]-alpha-D-glucosamine + acetate [RHEA:67816]
Step 6 of 6: tetraacyldisaccharide 4'-kinase (EC 2.7.1.130). Genes: lpxK (B6S12_09080, A0A2W6MSI9)
  a lipid A disaccharide + ATP = a lipid IVA + ADP + H(+) [RHEA:67840]
